IMP biosynthesis via salvage pathway in Caldimicrobium thiodismutans

Class: Purine metabolism. Proteins placed by automatic annotation (unreviewed entries).

Sub-pathway: IMP from hypoxanthine
Step 1 of 1: hypoxanthine phosphoribosyltransferase (EC 2.4.2.8). Genes: THC_1442 (A0A0U5AZ78)
  IMP + diphosphate = hypoxanthine + 5-phospho-alpha-D-ribose 1-diphosphate [RHEA:17973]
  GMP + diphosphate = guanine + 5-phospho-alpha-D-ribose 1-diphosphate [RHEA:25424]
